AGORA2 Peptoniphilus obesi ph1: Vitamin B6 metabolism
Organism: Peptoniphilus obesi ph1
4 reactions and 3 genes.
Reactions are grouped by the subsystem they have in other AGORA2 strains.

reaction | equation | compartment | EC | gene rule | PMID
Erythrose 4-phosphate dehydrogenase | D-Erythrose 4-phosphate + H2O + NAD+ <=> 4-Phospho-D-erythronate + 2 H+ + NADH | cytoplasm | 1.2.1.72 | HGPB_RS07255 | -
Pyridoxine biosynthesis glutamine amidotransferase | Glyceraldehyde 3-phosphate + L-glutamine + D-ribulose 5-phosphate(2-) => L-glutamate + 3 H2O + H+ + phosphate + Pyridoxal 5-phosphate | cytoplasm | 2.4.2.- | - | -
O-Phospho-4-hydroxy-L-threonine:2-oxoglutarate aminotransferase | L-glutamate + 2-Oxo-3-hydroxy-4-phosphobutanoate <=> 2-Oxoglutarate + O-Phospho-4-hydroxy-L-threonine | cytoplasm | 2.6.1.52 | HGPB_RS07200 | -
4-Hydroxy-L-threonine synthase | H2O + O-Phospho-4-hydroxy-L-threonine => 4-Hydroxy-L-threonine + phosphate | cytoplasm | 4.2.3.1 | HGPB_RS04895 | -

Genes: HGPB_RS04895, HGPB_RS07255, HGPB_RS07200